Organism: Ceratophyllum demersum
Source: MapMan bin assignment (PLAZA 5.0)

Genes assigned to this bin (1):
- CDE06G0036

MapMan bin: RNA processing > RNA modification > tRNA methylation > TRM6-TRM61 tRNA adenosine-methyltransferase complex > component TRM61
Identifier: 16.5.7.1.1
Parent bin: RNA processing > RNA modification > tRNA methylation > TRM6-TRM61 tRNA adenosine-methyltransferase complex
